# Dioxin degradation - Shewanella eurypsychrophilus
KEGG pathway seur00621
Organism: Shewanella eurypsychrophilus (Prokaryotes > Bacteria > other Gammaproteobacteria > Shewanella)
Genes are placed on KEGG's reference pathway by orthology. The organism may not use every step.
Class: Metabolism > Xenobiotics biodegradation and metabolism

Dioxins and dioxin-like compounds, including PCDDs, PCDFs and PCBs, are persistent organic pollutants (POPs) that are resistant to environmental degradation. However, POPs can be degraded by certain microorganisms with acquisition of a novel set of enzymes, such as biphenyl degradation by Paraburkholderia xenovorans LB400 involving four novel enzymes encoded in operon-like structures. DDT, another POP, and carbazol are also known to be degraded in similar pathways.

Reactions:
2-Hydroxy-2,4-pentadienoate => 4-Hydroxy-2-oxopentanoate. 2-Hydroxy-2,4-pentadienoate + H2O <=> 4-Hydroxy-2-oxopentanoate (R02601, EC 4.2.1.80). Catalysed by 2-keto-4-pentenoate hydratase: FM038_016480.
4-Hydroxy-2-oxopentanoate => Pyruvate + Acetaldehyde. Acetaldehyde + Pyruvate <=> 4-Hydroxy-2-oxopentanoate (R00750, EC 4.1.3.39). Catalysed by 4-hydroxy 2-oxovalerate aldolase: dmpG (FM038_016470).
Acetaldehyde => Acetyl-CoA. Acetaldehyde + CoA + NAD+ <=> Acetyl-CoA + NADH + H+ (R00228, EC 1.2.1.10). Catalysed by acetaldehyde dehydrogenase: FM038_016475.
gamma-Oxalocrotonate => 2-Hydroxy-2,4-pentadienoate. gamma-Oxalocrotonate <=> 2-Hydroxy-2,4-pentadienoate + CO2 (R02602, EC 4.1.1.77). Catalysed by 2-oxo-3-hexenedioate decarboxylase: FM038_016465.
